Target: Sgk3
Organism: Rattus norvegicus (translated from human by orthology)
Identifier: M0R582

Regulation collected from pathway and interaction resources:
- Pdpk1 activates Sgk3 [ELM, HPRD, LMPID, PhosphoPoint, PhosphoSite, REACH, RLIMS-P, SIGNOR, Sparser, dbPTM, iPTMnet, phosphoELM; PMID 16790420, 10548550, 14604990, 31821448, 34181950, 19573809, 25177796, 27481935, 15209375]
- Pdk1 activates Sgk3 [HPRD, PhosphoSite, SPIKE, Wang, phosphoELM; PMID 10548550, 16888620]
- Esr1 induces transcription of Sgk3 [ENCODE-proximal, ExTRI, HTRIdb, NTNU.Curated, PAZAR, DoRothEA confidence D; PMID 21084382, 18414489]
- A0A0G2JSI8 regulates transcription of Sgk3 [HTRIdb; PMID 20610535]
- Foxp3 regulates transcription of Sgk3 [HTRIdb; PMID 20554955]